Pathway: Vancomycin resistance - Myroides sp. A21
KEGG pathway myr01502
Organism: Myroides sp. A21 (Prokaryotes > Bacteria > Bacteroidota > Myroides)
Projected from a reference pathway through KEGG orthologs, so not all of it need apply to this organism.
Class: Human Diseases > Drug resistance: antimicrobial

[Genes]
ddlB (MYRA21_1974): D-alanine--D-alanine ligase [K01921; EC 6.3.2.4]
dadX (MYRA21_0874): UDP-N-acetylmuramoyl-tripeptide--D-alanyl-D-alanine ligase [K01798; EC 5.1.1.1, 6.3.2.10]
murF (MYRA21_0460): UDP-N-acetylmuramoyl-tripeptide--D-alanyl-D-alanine ligase [K01929; EC 6.3.2.10]
mraY (MYRA21_0792): Phospho-N-acetylmuramoyl-pentapeptide-transferase [K01000; EC 2.7.8.13]
murG (MYRA21_0789): UDP-N-acetylglucosamine-N-acetylmuramylpentapeptide N-acetylglucosamine transferase [K02563; EC 2.4.1.227]
